A KEGG organism pathway
Organism: Budorcas taxicolor (takin) (Eukaryotes > Animals > Mammals > Artiodactyla)
Projected from a reference pathway through KEGG orthologs, so not all of it need apply to this organism.

## Reaction sequence 1
1. Acetyl-CoA <=> Acetoacetyl-CoA. 2 Acetyl-CoA <=> CoA + Acetoacetyl-CoA (R00238, EC 2.3.1.9). Catalysed by acetyl-CoA C-acetyltransferase: ACAT2 (128053045), ACAT1 (128060346), 128071422.
2. Acetoacetyl-CoA + Acetyl-CoA => (S)-3-Hydroxy-3-methylglutaryl-CoA. (S)-3-Hydroxy-3-methylglutaryl-CoA + CoA <=> Acetyl-CoA + H2O + Acetoacetyl-CoA (R01978, EC 2.3.3.10). Catalysed by hydroxymethylglutaryl-CoA synthase: HMGCS2 (128045338), HMGCS1 (128066064).
3. (S)-3-Hydroxy-3-methylglutaryl-CoA => (R)-Mevalonate. (R)-Mevalonate + CoA + 2 NADP+ <=> (S)-3-Hydroxy-3-methylglutaryl-CoA + 2 NADPH + 2 H+ (R02082, EC 1.1.1.34). Catalysed by hydroxymethylglutaryl-CoA reductase (NADPH): HMGCR (128054047).
4. (R)-Mevalonate => (R)-5-Phosphomevalonate. ATP + (R)-Mevalonate <=> ADP + (R)-5-Phosphomevalonate (R02245, EC 2.7.1.36). Catalysed by mevalonate kinase: MVK (128062252).
5. (R)-5-Phosphomevalonate => (R)-5-Diphosphomevalonate. ATP + (R)-5-Phosphomevalonate <=> ADP + (R)-5-Diphosphomevalonate (R03245, EC 2.7.4.2). Catalysed by phosphomevalonate kinase: PMVK (128044696).
6. (R)-5-Diphosphomevalonate => Isopentenyl diphosphate. ATP + (R)-5-Diphosphomevalonate <=> ADP + Orthophosphate + Isopentenyl diphosphate + CO2 (R01121, EC 4.1.1.33). Catalysed by diphosphomevalonate decarboxylase: MVD (128063318).
7. Isopentenyl diphosphate <=> Dimethylallyl diphosphate (R01123, EC 5.3.3.2). Catalysed by isopentenyl-diphosphate Delta-isomerase: IDI1 (128058544).

## Reaction sequence 2
1. Dimethylallyl diphosphate + Isopentenyl diphosphate => Geranyl diphosphate. Dimethylallyl diphosphate + Isopentenyl diphosphate <=> Diphosphate + Geranyl diphosphate (R01658, EC 2.5.1.1). Catalysed by farnesyl diphosphate synthase: FDPS (128045313), 128059179; geranylgeranyl diphosphate synthase, type III: GGPS1 (128048521).
2. Geranyl diphosphate + Isopentenyl diphosphate => trans,trans-Farnesyl diphosphate. Geranyl diphosphate + Isopentenyl diphosphate <=> Diphosphate + trans,trans-Farnesyl diphosphate (R02003, EC 2.5.1.10). Catalysed by farnesyl diphosphate synthase: FDPS, 128059179; geranylgeranyl diphosphate synthase, type III: GGPS1.
3. trans,trans-Farnesyl diphosphate + Isopentenyl diphosphate => Geranylgeranyl diphosphate. trans,trans-Farnesyl diphosphate + Isopentenyl diphosphate <=> Diphosphate + Geranylgeranyl diphosphate (R02061, EC 2.5.1.29). Catalysed by geranylgeranyl diphosphate synthase, type III: GGPS1.

## Further reactions
  trans,trans-Farnesyl diphosphate => ditrans,polycis-Polyprenyl diphosphate. trans,trans-Farnesyl diphosphate + n Isopentenyl diphosphate <=> ditrans,polycis-Polyprenyl diphosphate + n Diphosphate (R05556, EC 2.5.1.87). Catalysed by ditrans,polycis-polyprenyl diphosphate synthase: DHDDS (128065583); dehydrodolichyl diphosphate syntase complex subunit NUS1: NUS1 (128053472).
  trans,trans-Farnesyl diphosphate => all-trans-Decaprenyl diphosphate. trans,trans-Farnesyl diphosphate + 7 Isopentenyl diphosphate <=> all-trans-Decaprenyl diphosphate + 7 Diphosphate (R09249, EC 2.5.1.91). Catalysed by decaprenyl-diphosphate synthase subunit 1: PDSS1 (128058575); decaprenyl-diphosphate synthase subunit 2: PDSS2 (128053336).
  trans,trans-Farnesyl diphosphate => S-Farnesyl protein. trans,trans-Farnesyl diphosphate + Protein-cysteine <=> S-Farnesyl protein + Diphosphate (R09844, EC 2.5.1.58). Catalysed by protein farnesyltransferase subunit beta: FNTB (128054386); protein farnesyltransferase/geranylgeranyltransferase type-1 subunit alpha: FNTA (128068287).
  S-Farnesyl protein => Protein C-terminal S-farnesyl-L-cysteine. S-Farnesyl protein + H2O <=> Protein C-terminal S-farnesyl-L-cysteine + Peptide (R09845, EC 3.4.24.84). Catalysed by STE24 endopeptidase: ZMPSTE24 (128045269); intramembrane prenyl-peptidase: RCE1 (128068829).
  Protein C-terminal S-farnesyl-L-cysteine => Protein C-terminal S-farnesyl-L-cysteine methyl ester. S-Adenosyl-L-methionine + Protein C-terminal S-farnesyl-L-cysteine <=> S-Adenosyl-L-homocysteine + Protein C-terminal S-farnesyl-L-cysteine methyl ester (R04496, EC 2.1.1.100). Catalysed by protein-S-isoprenylcysteine O-methyltransferase: ICMT (128061200).
  Farnesylcysteine => 2-trans,6-trans-Farnesal. Farnesylcysteine + Oxygen + H2O <=> 2-trans,6-trans-Farnesal + L-Cysteine + Hydrogen peroxide (R09562, EC 1.8.3.5, 1.8.3.6). Catalysed by prenylcysteine oxidase / farnesylcysteine lyase: PCYOX1 (128055439).

## Compounds on the reference map, across all species
Pyruvate; Acetyl-CoA; D-Glyceraldehyde 3-phosphate; Isopentenyl diphosphate; Dimethylallyl diphosphate; Acetoacetyl-CoA; Geranyl diphosphate; Geranylgeranyl diphosphate; (S)-3-Hydroxy-3-methylglutaryl-CoA; (R)-Mevalonate; trans,trans-Farnesyl diphosphate; (R)-5-Phosphomevalonate; (2E,6E)-Farnesol; (R)-5-Diphosphomevalonate; all-trans-Hexaprenyl diphosphate; cis-1,4-Polyisoprene; 2-trans,6-trans-Farnesal; all-trans-Nonaprenyl diphosphate; all-trans-Octaprenyl diphosphate; all-trans-Heptaprenyl diphosphate; all-trans-Pentaprenyl diphosphate; Protein C-terminal S-farnesyl-L-cysteine; di-trans,poly-cis-Undecaprenyl diphosphate; Protein C-terminal S-farnesyl-L-cysteine methyl ester; Phytyl diphosphate; ditrans,polycis-Polyprenyl diphosphate; Polyprenol; 2-C-Methyl-D-erythritol 4-phosphate; 4-(Cytidine 5'-diphospho)-2-C-methyl-D-erythritol; 2-Phospho-4-(cytidine 5'-diphospho)-2-C-methyl-D-erythritol; 1-Deoxy-D-xylulose 5-phosphate; 2-C-Methyl-D-erythritol 2,4-cyclodiphosphate; 1-Hydroxy-2-methyl-2-butenyl 4-diphosphate; Isoprene; 2-cis,6-trans-Farnesyl diphosphate; all-trans-Decaprenyl diphosphate; trans,octacis-Decaprenyl diphosphate; Farnesylcysteine; 2-cis,6-cis-Farnesyl diphosphate; tritrans,heptacis-Undecaprenyl diphosphate; trans,polycis-Polyprenyl diphosphate; S-Farnesyl protein; trans,trans-Farnesyl phosphate; Isopentenyl phosphate; (R)-Mevalonate 3-phosphate; (R)-Mevalonate 3,5-bisphosphate; trans-Anhydromevalonate 5-phosphate

Name of this pathway: Terpenoid backbone biosynthesis - Budorcas taxicolor (takin)
KEGG pathway btax00900
Class: Metabolism > Metabolism of terpenoids and polyketides

Terpenoids, also known as isoprenoids, are a large class of natural products consisting of isoprene (C5) units. There are two biosynthetic pathways, the mevalonate pathway and the non-mevalonate pathway or the MEP/DOXP pathway, for the terpenoid building blocks: isopentenyl diphosphate (IPP) and dimethylallyl diphosphate (DMAPP). The action of prenyltransferases then generates higher-order building blocks: geranyl diphosphate (GPP), farsenyl diphosphate (FPP), and geranylgeranyl diphosphate (GGPP), which are the precursors of monoterpenoids (C10), sesquiterpenoids (C15), and diterpenoids (C20), respectively. Condensation of these building blocks gives rise to the precursors of sterols (C30) and carotenoids (C40). The MEP/DOXP pathway is absent in higher animals and fungi, but in green plants the MEP/DOXP and mevalonate pathways co-exist in separate cellular compartments. The MEP/DOXP pathway, operating in the plastids, is responsible for the formation of essential oil monoterpenes and linalyl acetate, some sesquiterpenes, diterpenes, and carotenoids and phytol. The mevalonate pathway, operating in the cytosol, gives rise to triterpenes, sterols, and most sesquiterpenes.

## Modules complete in this genome
  C10-C20 isoprenoid biosynthesis, non-plant eukaryotes (M00367)
  C5 isoprenoid biosynthesis, mevalonate pathway (M00095)

## Related pathways
  Glycolysis / Gluconeogenesis; Steroid biosynthesis; Ubiquinone and other terpenoid-quinone biosynthesis; Cysteine and methionine metabolism; N-Glycan biosynthesis
